Nicotinate and nicotinamide metabolism - Pseudarthrobacter psychrotolerans
KEGG pathway psey00760
Organism: Pseudarthrobacter psychrotolerans (Prokaryotes > Bacteria > Actinomycetota > Pseudarthrobacter)
Projected from a reference pathway through KEGG orthologs, so not all of it need apply to this organism.
Class: Metabolism > Metabolism of cofactors and vitamins

[NAD biosynthesis, aspartate => quinolinate => NAD (module M00115, partly present)]
1. L-Aspartate => Iminoaspartate. L-Aspartate + Oxygen <=> Iminoaspartate + Hydrogen peroxide (R00481, EC 1.4.3.16). Catalysed by L-aspartate oxidase: nadB (GU243_06815).
2. Iminoaspartate => Quinolinate. Quinolinate + 2 H2O + Orthophosphate <=> Iminoaspartate + Glycerone phosphate (R04292, EC 2.5.1.72). Catalysed by quinolinate synthase: nadA (GU243_06820).
3. Quinolinate => Nicotinate D-ribonucleotide. Nicotinate D-ribonucleotide + Diphosphate + CO2 <=> Quinolinate + 5-Phospho-alpha-D-ribose 1-diphosphate (R03348, EC 2.4.2.19). Catalysed by nicotinate-nucleotide pyrophosphorylase (carboxylating): GU243_06810.
4. Nicotinate D-ribonucleotide <=> Deamino-NAD+. ATP + Nicotinate D-ribonucleotide <=> Diphosphate + Deamino-NAD+ (R03005, EC 2.7.7.18). Catalysed by nicotinate-nucleotide adenylyltransferase: GU243_05855.
5. Deamino-NAD+ => NAD+. Reaction R00189 or R00257. No gene is listed for this step.

[Further reactions]
* Maleic acid <=> Fumarate (R01087, EC 5.2.1.1). Catalysed by maleate isomerase: GU243_12935.
* Blue pigment => 3,3'-Bipyridine-2,2',5,5',6,6'-hexol. 3,3'-Bipyridine-2,2',5,5',6,6'-hexol + NAD+ <=> Blue pigment + NADH + H+ (R10131, EC 1.1.1.328). Catalysed by nicotine blue oxidoreductase: GU243_12945.
* Blue pigment => 3,3'-Bipyridine-2,2',5,5',6,6'-hexol. 3,3'-Bipyridine-2,2',5,5',6,6'-hexol + NADP+ <=> Blue pigment + NADPH + H+ (R10132, EC 1.1.1.328). Catalysed by nicotine blue oxidoreductase: GU243_12945.
* Succinate semialdehyde => Succinate. Succinate semialdehyde + NAD+ + H2O <=> Succinate + NADH + H+ (R00713, EC 1.2.1.16). Catalysed by succinate-semialdehyde dehydrogenase / glutarate-semialdehyde dehydrogenase: GU243_00875, GU243_05585, GU243_13900, GU243_22675.
* Succinate semialdehyde => Succinate. Succinate semialdehyde + NADP+ + H2O <=> Succinate + NADPH + H+ (R00714, EC 1.2.1.16, 1.2.1.79). Catalysed by succinate-semialdehyde dehydrogenase / glutarate-semialdehyde dehydrogenase: GU243_00875, GU243_05585, GU243_13900, GU243_22675.
* Nicotinate D-ribonucleotide <=> Nicotinate. Nicotinate D-ribonucleotide + Diphosphate + ADP + Orthophosphate <=> Nicotinate + 5-Phospho-alpha-D-ribose 1-diphosphate + ATP + H2O + H+ (R01724, EC 6.3.4.21). Catalysed by nicotinate phosphoribosyltransferase: GU243_06950.
* Nicotinate D-ribonucleotide => Nicotinate D-ribonucleoside. Nicotinate D-ribonucleotide + H2O <=> Nicotinate D-ribonucleoside + Orthophosphate (R03346, EC 3.1.3.5). Catalysed by 5'-nucleotidase: GU243_18960.
* Nicotinate D-ribonucleoside <=> Nicotinate. Nicotinate D-ribonucleoside + Orthophosphate <=> Nicotinate + alpha-D-Ribose 1-phosphate + H+ (R02295, EC 2.4.2.1). Catalysed by purine-nucleoside phosphorylase: GU243_22845.
* Nicotinamide => Nicotinate. Nicotinamide + H2O <=> Nicotinate + Ammonia (R01268, EC 3.5.1.19). Catalysed by nicotinamidase/pyrazinamidase: GU243_06955.
* Nicotinamide D-ribonucleotide <=> NAD+. ATP + Nicotinamide D-ribonucleotide <=> Diphosphate + NAD+ (R00137, EC 2.7.7.18). Catalysed by nicotinate-nucleotide adenylyltransferase: GU243_05855.
* NAD+ => NADP+. ATP + NAD+ <=> ADP + NADP+ (R00104, EC 2.7.1.23). Catalysed by NAD+ kinase: GU243_01975.
* NAD+ <=> NADP+. NADPH + NAD+ + H+ <=> NADP+ + NADH + H+ (R13176, EC 7.1.1.1). Catalysed by proton-translocating NAD(P)+ transhydrogenase subunit alpha: GU243_03235, GU243_16390, GU243_16395; proton-translocating NAD(P)+ transhydrogenase subunit beta: pntB (GU243_03240), GU243_16400.
* Nicotinamide D-ribonucleotide => Nicotinate D-ribonucleotide. Nicotinamide D-ribonucleotide + H2O <=> Nicotinate D-ribonucleotide + Ammonia (R02322, EC 3.5.1.42). Catalysed by nicotinamide-nucleotide amidase: GU243_01660.
* Nicotinamide D-ribonucleotide => Nicotinamide-beta-riboside. Nicotinamide D-ribonucleotide + H2O <=> Nicotinamide-beta-riboside + Orthophosphate (R02323, EC 3.1.3.5). Catalysed by 5'-nucleotidase: GU243_18960.
* Nicotinamide-beta-riboside <=> Nicotinamide. Nicotinamide-beta-riboside + Orthophosphate <=> Nicotinamide + alpha-D-Ribose 1-phosphate (R02294, EC 2.4.2.1). Catalysed by purine-nucleoside phosphorylase: GU243_22845.
